Protein biosynthesis > translation elongation > eEF5 poly-P/G elongation factor activity > poly-P/G elongation factor (eEF5/eIF5A)
Actinidia chinensis, MapMan bin assignment (PLAZA 5.0)

Identifier: 17.5.3.1
Parent bin: Protein biosynthesis > translation elongation > eEF5 poly-P/G elongation factor activity

Genes assigned to this bin (6):
- Actinidia12309
- Actinidia33235
- Actinidia10519
- Actinidia23552
- Actinidia38326
- Actinidia10707
